# C5-Branched dibasic acid metabolism - Sulfobacillus thermotolerans
KEGG pathway sthr00660
Organism: Sulfobacillus thermotolerans (Prokaryotes > Bacteria > Clostridia > Sulfobacillus)
Projected from a reference pathway through KEGG orthologs, so not all of it need apply to this organism.
Class: Metabolism > Carbohydrate metabolism

Isoleucine biosynthesis, pyruvate => 2-oxobutanoate (module M00535, partly present):
1) Pyruvate => (R)-2-Methylmalate. Reaction R07399. No gene is listed for this step.
2) (R)-2-Methylmalate <=> 2-Methylmaleate. (R)-2-Methylmalate <=> 2-Methylmaleate + H2O (R03896, EC 4.2.1.35). Catalysed by 3-isopropylmalate/(R)-2-methylmalate dehydratase large subunit: BXT84_08425; 3-isopropylmalate/(R)-2-methylmalate dehydratase small subunit: BXT84_08420.
3) 2-Methylmaleate <=> D-erythro-3-Methylmalate. 2-Methylmaleate + H2O <=> D-erythro-3-Methylmalate (R03898, EC 4.2.1.35). Catalysed by 3-isopropylmalate/(R)-2-methylmalate dehydratase large subunit: BXT84_08425; 3-isopropylmalate/(R)-2-methylmalate dehydratase small subunit: BXT84_08420.
4) D-erythro-3-Methylmalate <=> 2-Oxobutanoate. 2-Oxobutanoate + CO2 + NADH + H+ <=> D-erythro-3-Methylmalate + NAD+ (R00994, EC 1.1.1.85). Catalysed by 3-isopropylmalate dehydrogenase: BXT84_09775.

Further reactions:
- Pyruvate => (S)-2-Acetolactate. (S)-2-Acetolactate + CO2 <=> 2 Pyruvate (R00226, EC 2.2.1.6). Catalysed by acetolactate synthase I/II/III large subunit: BXT84_09780.
- Itaconate <=> Itaconyl-CoA. ATP + Itaconate + CoA <=> ADP + Orthophosphate + Itaconyl-CoA (R02404, EC 6.2.1.5). Catalysed by succinyl-CoA synthetase alpha subunit: BXT84_09910; succinyl-CoA synthetase beta subunit: BXT84_09905.
